Organism: Arabis alpina
Source: PlantRegMap
Method: promoter scan with the factor's binding motif, no further support

Genes with the motif in their promoter (353):
AALP_AA8G356200, AALP_AA3G151500, AALP_AA8G050700, AALP_AA8G432900, AALP_AA4G223700, AALP_AA7G050400, AALP_AA6G127900, AALP_AA4G206400, AALP_AA8G334700, AALP_AA1G106800, AALP_AA2G229200, AALP_AA4G170400, AALP_AA7G266400, AALP_AA8G113300, AALP_AA6G113900, AALP_AA7G155100, AALP_AA1G073200, AALP_AA3G360700, AALP_AA1G281000, AALP_AA5G230500, AALP_AA1G337000, AALP_AA1G120700, AALP_AA2G151800, AALP_AA8G033300, AALP_AA3G059000,
AALP_AA1G315300, AALP_AA8G241500, AALP_AA1G166700, AALP_AA6G230400, AALP_AA4G019200, AALP_AA5G088500, AALP_AA3G134300, AALP_AA1G147700, AALP_AA8G357200, AALP_AA5G119900, AALP_AA7G170500, AALP_AA4G074200, AALP_AA4G222700, AALP_AA8G218400, AALP_AA3G107200, AALP_AA4G001000, AALP_AA1G046500, AALP_AA3G345100, AALP_AA2G072600, AALP_AA1G031100, AALP_AA8G148700, AALP_AA4G137900, AALP_AA7G162800, AALP_AA2G199300, AALP_AAs51529U000200,
AALP_AA5G243200, AALP_AA4G181500, AALP_AA8G051000, AALP_AA8G433000, AALP_AA6G224200, AALP_AA6G230000, AALP_AA6G128800, AALP_AA5G159000, AALP_AA3G001900, AALP_AA5G282600, AALP_AA3G310600, AALP_AA1G337100, AALP_AA7G113800, AALP_AA1G311600, AALP_AAs40476U000100, AALP_AA5G207200, AALP_AA4G174100, AALP_AA1G143200, AALP_AA3G154100, AALP_AA1G119200, AALP_AA8G458600, AALP_AA6G272400, AALP_AA3G266100, AALP_AA3G211700, AALP_AA8G384000,
AALP_AA7G205100, AALP_AA5G290400, AALP_AA5G158000, AALP_AA1G267000, AALP_AA6G344100, AALP_AA6G224000, AALP_AA7G276000, AALP_AA8G040200, AALP_AAs46356U000100, AALP_AA3G240600, AALP_AA6G082700, AALP_AA2G177800, AALP_AA2G250300, AALP_AA6G276100, AALP_AA1G091600, AALP_AA3G042300, AALP_AA4G250600, AALP_AA1G161200, AALP_AA6G146400, AALP_AA2G177700, AALP_AA8G340300, AALP_AA3G324300, AALP_AA8G091800, AALP_AA1G241700, AALP_AA2G182400,
AALP_AA3G140300, AALP_AA5G054000, AALP_AA1G073300, AALP_AA3G349800, AALP_AA6G061500, AALP_AA8G481600, AALP_AAs52212U000400, AALP_AA8G450900, AALP_AAs60289U000100, AALP_AA7G080200, AALP_AAs49758U000200, AALP_AAs63218U000100, AALP_AA3G179500, AALP_AA1G055900, AALP_AA5G120000, AALP_AA5G085700, AALP_AA5G290200, AALP_AA7G120100, AALP_AA5G293200, AALP_AA2G059100, AALP_AA6G163600, AALP_AAs51730U000100, AALP_AA3G002000, AALP_AA3G092600, AALP_AA3G122500,
AALP_AA5G163800, AALP_AA4G151400, AALP_AA4G254800, AALP_AA3G202500, AALP_AA6G357800, AALP_AAs75063U000200, AALP_AAs46147U000300, AALP_AA1G056700, AALP_AAs52786U000600, AALP_AA5G059700, AALP_AA8G067100, AALP_AAs41055U000100, AALP_AA1G235500, AALP_AA1G037900, AALP_AA6G024200, AALP_AA1G076600, AALP_AA5G258000, AALP_AAs41663U000100, AALP_AA2G060600, AALP_AA1G325400, AALP_AA6G351200, AALP_AA6G067100, AALP_AA8G103100, AALP_AA6G000800, AALP_AA8G286300,
AALP_AA7G072800, AALP_AA8G436300, AALP_AA8G422200, AALP_AA5G242000, AALP_AA5G282700, AALP_AA6G352800, AALP_AA2G226100, AALP_AA7G200400, AALP_AA8G313000, AALP_AA3G126500, AALP_AA8G069100, AALP_AA1G217600, AALP_AA1G074600, AALP_AA6G184800, AALP_AA5G006600, AALP_AA2G142700, AALP_AA8G299700, matK, AALP_AA3G349700, AALP_AA4G164900, AALP_AAs65508U000100, AALP_AA6G195600, AALP_AA7G193400, AALP_AA5G091000, AALP_AA6G327300,
AALP_AA2G026500, AALP_AA1G245600, AALP_AA5G186200, AALP_AA5G201100, AALP_AA6G111600, AALP_AA3G305000, AALP_AA8G382200, AALP_AA8G147700, AALP_AA2G064500, AALP_AA1G131700, AALP_AA3G019400, AALP_AA3G173400, AALP_AA8G007600, AALP_AA8G082300, AALP_AA1G101200, AALP_AA8G462200, AALP_AA2G219900, AALP_AA8G468200, AALP_AA4G173100, AALP_AA8G494900, AALP_AA3G040700, AALP_AA8G116800, AALP_AA4G210600, AALP_AA5G020300, AALP_AA8G499200,
AALP_AA8G499900, AALP_AA2G191100, AALP_AA1G237000, AALP_AAs40111U000100, AALP_AA8G347500, AALP_AA8G480900, AALP_AA8G479700, AALP_AA6G210700, AALP_AA7G037700, AALP_AA8G300200, AALP_AA8G082400, AALP_AA4G185500, AALP_AA2G060300, AALP_AA8G329900, AALP_AA1G119300, AALP_AA4G138800, AALP_AA6G032400, AALP_AA3G346700, AALP_AA4G034300, AALP_AA6G153900, AALP_AA7G107500, AALP_AA1G300100, AALP_AA5G198100, AALP_AA8G384100, AALP_AA1G111600,
AALP_AA3G199700, AALP_AA8G137400, AALP_AA7G233000, AALP_AA7G075700, AALP_AA5G013600, AALP_AA2G115600, AALP_AA8G406100, AALP_AA7G085500, AALP_AA1G011300, AALP_AA6G011300, AALP_AA4G050900, AALP_AA3G374700, AALP_AA8G309900, AALP_AA7G132800, AALP_AA8G301200, AALP_AA3G076100, AALP_AAs52786U000200, AALP_AA1G106300, AALP_AA1G091100, AALP_AA7G254800, AALP_AA1G167700, AALP_AA1G056200, AALP_AA8G081900, AALP_AA6G227400, AALP_AA2G091400,
AALP_AA8G498400, AALP_AA8G286400, AALP_AA2G177500, AALP_AA8G141100, AALP_AA3G204400, AALP_AA8G210900, AALP_AA2G028800, AALP_AA4G199100, AALP_AA1G036800, AALP_AA6G297500, AALP_AA2G237400, AALP_AA4G068300, AALP_AAs63887U000300, AALP_AA7G218800, AALP_AA8G447800, AALP_AA6G045900, AALP_AA3G124800, AALP_AA8G218100, AALP_AA2G172400, AALP_AA8G102000, AALP_AA5G115100, AALP_AA8G373500, AALP_AA6G057100, AALP_AA3G078000, AALP_AA1G272800,
AALP_AA1G095200, AALP_AA3G260000, AALP_AA4G054700, AALP_AA7G199900, AALP_AA4G254900, AALP_AA7G199100, AALP_AA1G247800, AALP_AA3G317000, AALP_AA4G049800, AALP_AAs70578U000100, AALP_AAs63634U000100, AALP_AA4G089800, AALP_AA8G050800, AALP_AAs70404U000100, AALP_AA8G028700, AALP_AAs67984U000300, AALP_AA7G069000, AALP_AAs72314U000600, AALP_AA8G131500, AALP_AA7G106900, AALP_AA8G200100, AALP_AA6G285000, AALP_AA6G165500, AALP_AA7G265600, AALP_AA6G170900,
AALP_AA4G043000, AALP_AA5G165600, AALP_AA8G507100, AALP_AA3G250700, AALP_AA7G216300, AALP_AA3G310500, AALP_AA1G141200, AALP_AA8G330200, AALP_AA2G152900, AALP_AA1G009200, AALP_AA2G016300, AALP_AA2G221000, AALP_AA7G132300, AALP_AA4G011300, AALP_AAs74477U000100, AALP_AA6G137200, AALP_AA4G055700, AALP_AAs52411U000100, AALP_AA8G107700, AALP_AA5G069800, AALP_AA8G347600, AALP_AA7G216900, AALP_AA2G065800, AALP_AA3G105800, AALP_AA6G011400,
AALP_AA8G293400, AALP_AA3G040000, AALP_AA7G052500, AALP_AA5G063600, AALP_AA2G100800, AALP_AA5G165700, AALP_AA8G040300, AALP_AA3G358200, AALP_AA7G075800, AALP_AA2G227800, AALP_AA2G144500, AALP_AA2G140100, AALP_AAs46367U000300, AALP_AA8G101900, AALP_AA7G003100, AALP_AA3G151400, AALP_AA4G080600, AALP_AA4G195300, AALP_AA7G278100, AALP_AA8G203800, AALP_AA2G204800, AALP_AA8G448200, AALP_AA4G237700, AALP_AA3G064800, AALP_AA4G232300,
AALP_AA5G250200, AALP_AA6G090900, AALP_AA1G075900

Regulon: AALP_AA3G372500 targets
